Organism: Brassica napus
Source: MapMan bin assignment (PLAZA 5.0)

Genes assigned to this bin (9):
A02p31870, C02p49310, A02p17170, A05p42750, C05p62470, C02p28610, BNapus_Darmor_BZH_scaffold_78p01020, A06p44510, C07p31720

MapMan bin: Carbohydrate metabolism > oxidative pentose phosphate pathway > non-oxidative phase > ribose 5-phosphate isomerase
Identifier: 3.9.2.1
Parent bin: Carbohydrate metabolism > oxidative pentose phosphate pathway > non-oxidative phase
